polyisoprenoid biosynthesis

Organism: Brassica oleracea var. capitata
Source: Boleracea_capitataCyc enzyme list, placed on PMN pathways by enzyme name (computationally predicted pathway/genome database)

Reactions in order:
1. geranyl diphosphate + 3-methylbut-3-en-1-yl diphosphate => (2E,6E)-farnesyl diphosphate + diphosphate (EC 2.5.1.10; FPPSYN-RXN)
   enzyme: farnesyl diphosphate synthase, encoded by Bol045796, Bol025714, Bol005099, Bol014868, Bol007930, Bol028967
2. (2E,6E)-farnesyl diphosphate + 3-methylbut-3-en-1-yl diphosphate => 2-cis,6-trans,10-trans-geranylgeranyl diphosphate + diphosphate (EC 2.5.1; RXN0-5180)
   no enzyme is linked to this step in the database
3. a di-trans, poly-cis-polyisoprenyl diphosphate + 3-methylbut-3-en-1-yl diphosphate => diphosphate + a di-trans, poly-cis-polyisoprenyl diphosphate (EC 2.5.1; UPPSYN-RXN)
   no enzyme is linked to this step in the database
   follows step 1
4. an all-trans-polyisoprenyl diphosphate + 3-methylbut-3-en-1-yl diphosphate => an all-trans-polyisoprenyl diphosphate + diphosphate (EC 2.5.1; OPPSYN-RXN)
   no enzyme is linked to this step in the database
   follows step 1

Genes (6): Bol045796, Bol025714, Bol005099, Bol014868, Bol007930, Bol028967

Identifier: PWYQT-4449
Pathway class: Cofactor, Carrier, and Vitamin Biosynthesis
Linked pathways: geranyl diphosphate -> geranyl diphosphate biosynthesis; all-trans-nonaprenyl diphosphate -> plastoquinol-9 biosynthesis I

Summary (from the reference record of this pathway):
General Information: Polyisoprenoid alcohols, such as polyisoprenols, are ubiquitous (even though they can be minor components) in membranes of most living organisms from bacteria, plants and mammals. They are hydrophobic linear polymers, consisting of up to twenty isoprene residues or a hundred carbon atoms (or many more in plants especially), linked head-to-tail, with a hydroxy group at one end (α-residue) and a hydrogen atom at the other (ω-end). In, polyprenols the α-residue has a double bond, which distinguishes them from the a dolichols (or dihydropolyprenols) where the double bond in the α-residue is hydroxylated. Polyisoprenoid alcohols are further differentiated by the geometrical configuration of the double bonds into three subgroups: (i) ω-di-trans-poly-cis-α, ω-tri-trans-poly-cis-α (rubber) (both subgroups are represented by the a cis,trans-polyisoprenyl diphosphate branch of this pathway), and ω-all-trans-α (an all-trans-polyisoprenyl diphosphate branch). For many years, it was assumed that polyprenols were only present in bacteria and plants, especially photosynthetic tissues, whereas dolichols were found in mammals or yeasts, but it is now known that dolichols can also occur at low levels in bacteria and plants and polyprenols in animal cells. Within a given species, components of one chain-length may predominate, but other homologues are usually present. The chain length of the main polyisoprenoid alcohols varies from 11 isoprene units in eubacteria, to 16 or 17 in Drosophila, 15 and 16 in yeasts, 19 in hamsters and 20 in pigs and humans. In plants, the range is from 8 to 22 units, but some species of plant have an additional class of polyprenols with up to 5000 units (rubbers [PMID 10803889]). In tissues, polyisoprenoid alcohols can be present in the free form, esterified with acetate or fatty acids, phosphorylated or monoglycosylated phosphorylated (various forms), depending on species and tissue. In Arabidopsis and many other higher plants, one of the most common trans-polyisoprenol is all-trans-nonaprenyl diphosphate, which contains nine isoprene units and is essential in the biosynthesis of plant quinones, such as ubiquinone-9 (UQ-9) and plastoquinone-9 (PQ-9) [PMID 12437513]. Plastoquinone and ubiquinone are known to be major prenylquinones in plants. Plastoquinone is essential for photosynthetic electron transfer in the chloroplast and ubiquinone is essential for respiratory electron transfer in the mitochondrion. Both quinones have the isoprenylated tail in the quinone structure moiety and the length of the prenyl side chain differs between species. Most plants possess nine or 10 units of the isoprenoid side chain of plastoquinone and ubiquinone: Arabidopsis contains PQ-9 and UQ-9. Two polyprenyl diphosphate synthases catalyzing this reaction have been identified in Arabidopsis (SPS1 and SPS2). SPS1 was shown to catalyze the formation of a range of polyprenyl diphosphate products when incubated in the presence of isopentenyl diphosphate and (2E,6E)-farnesyl diphosphate or geranylgeranyl diphosphate [PMID 15653808].
